# Multi-process regulation > circadian clock system > evening oscillator protein (TOC1)

Organism: Amborella trichopoda
Source: MapMan bin assignment (PLAZA 5.0)

Genes assigned to this bin (1):
- ATR0680G414

Identifier: 27.1.3
Parent bin: Multi-process regulation > circadian clock system
